A KEGG organism pathway
Organism: Actinobacillus arthritidis (Prokaryotes > Bacteria > other Gammaproteobacteria > Actinobacillus)
Projected from a reference pathway through KEGG orthologs, so not all of it need apply to this organism.

[Reactions]
  3-Hydroxyanthranilate => Cinnavalininate. 2 3-Hydroxyanthranilate + 4 Oxygen <=> Cinnavalininate + 2 Superoxide + 2 Hydrogen peroxide + 2 H+ (R02670, EC 1.11.1.6). Catalysed by catalase: NYR89_05265.
  Indole-3-acetaldehyde => Indole-3-acetate. Indole-3-acetaldehyde + NAD+ + H2O <=> Indole-3-acetate + NADH + H+ (R02678, EC 1.2.1.3). Catalysed by aldehyde dehydrogenase (NAD+): NYR89_07065.
  2-Oxoadipate => Glutaryl-CoA. 2-Oxoadipate + CoA + NAD+ <=> Glutaryl-CoA + CO2 + NADH + H+ (R01933, EC 1.2.1.-). Catalysed by 2-oxoglutarate dehydrogenase E2 component (dihydrolipoamide succinyltransferase): odhB (NYR89_04485).
  Crotonoyl-CoA => (S)-3-Hydroxybutanoyl-CoA. (S)-3-Hydroxybutanoyl-CoA <=> Crotonoyl-CoA + H2O (R03026, EC 4.2.1.17). Catalysed by 3-hydroxyacyl-CoA dehydrogenase / enoyl-CoA hydratase / 3-hydroxybutyryl-CoA epimerase: NYR89_02660.
  (S)-3-Hydroxybutanoyl-CoA => Acetoacetyl-CoA. (S)-3-Hydroxybutanoyl-CoA + NAD+ <=> Acetoacetyl-CoA + NADH + H+ (R01975, EC 1.1.1.35). Catalysed by 3-hydroxyacyl-CoA dehydrogenase / enoyl-CoA hydratase / 3-hydroxybutyryl-CoA epimerase: NYR89_02660.
  5-Hydroxyindoleacetaldehyde => 5-Hydroxyindoleacetate. 5-Hydroxyindoleacetaldehyde + NAD+ + H2O <=> 5-Hydroxyindoleacetate + H+ + NADH (R04903, EC 1.2.1.3). Catalysed by aldehyde dehydrogenase (NAD+): NYR89_07065.

The pathway described above: Tryptophan metabolism - Actinobacillus arthritidis
KEGG pathway aart00380
Class: Metabolism > Amino acid metabolism
